AMP biosynthesis via salvage pathway in Morus notabilis

Class: Purine metabolism. Proteins placed by automatic annotation (unreviewed entries).

Sub-pathway: AMP from adenine
Step 1 of 1: adenine phosphoribosyltransferase (EC 2.4.2.7). Genes: L484_019037 (W9QUI5), L484_004508 (W9QW58), L484_005256 (W9QXV7)
  AMP + diphosphate = 5-phospho-alpha-D-ribose 1-diphosphate + adenine [RHEA:16609]

Sub-pathway: AMP from adenosine
Step 1 of 1: adenosine kinase (EC 2.7.1.20). Genes: L484_024367 (W9RX54), L484_013051 (W9SI26)
  adenosine + ATP = AMP + ADP + H(+) [RHEA:20824]
